Glycerolipid metabolism in Saccharomyces cerevisiae S288C (part 6 of 7)
Subsystem of ecMitoYeast_batch_w_carriers (mitoYeast-GEM), a genome-scale metabolic model of Saccharomyces cerevisiae S288C. It holds 731 reactions and 29 genes.

- H2O [vacuolar membrane] + 1,2-diacylglycerol 3-diphosphate (1-16:0, 2-16:1) [vacuolar membrane] + 2.8735e-06 holo_prot_Q05521 [cytoplasm] → phosphatidate (1-16:0, 2-16:1) [vacuolar membrane] + phosphate [vacuolar membrane] + H+ [vacuolar membrane]. DGPP phosphatase (1-16:0, 2-16:1), vacuolar membrane (No1), encoded by DPP1 [YDR284C].
- phosphatidate (1-16:0, 2-16:1) [vacuolar membrane] + H2O [vacuolar membrane] + 2.8735e-06 holo_prot_Q05521 [cytoplasm] → phosphate [vacuolar membrane] + diglyceride (1-16:0, 2-16:1) [vacuolar membrane]. PA phosphatase (1-16:0, 2-16:1), vacuolar membrane (No1), encoded by DPP1 [YDR284C].
- H2O [vacuolar membrane] + 1,2-diacylglycerol 3-diphosphate (1-16:1, 2-16:1) [vacuolar membrane] + 2.8735e-06 holo_prot_Q05521 [cytoplasm] → phosphate [vacuolar membrane] + phosphatidate (1-16:1, 2-16:1) [vacuolar membrane] + H+ [vacuolar membrane]. DGPP phosphatase (1-16:1, 2-16:1), vacuolar membrane (No1), encoded by DPP1 [YDR284C].
- H2O [vacuolar membrane] + phosphatidate (1-16:1, 2-16:1) [vacuolar membrane] + 2.8735e-06 holo_prot_Q05521 [cytoplasm] → phosphate [vacuolar membrane] + diglyceride (1-16:1, 2-16:1) [vacuolar membrane]. PA phosphatase (1-16:1, 2-16:1), vacuolar membrane (No1), encoded by DPP1 [YDR284C].
- H2O [vacuolar membrane] + 1,2-diacylglycerol 3-diphosphate (1-18:0, 2-16:1) [vacuolar membrane] + 2.8735e-06 holo_prot_Q05521 [cytoplasm] → phosphate [vacuolar membrane] + phosphatidate (1-18:0, 2-16:1) [vacuolar membrane] + H+ [vacuolar membrane]. DGPP phosphatase (1-18:0, 2-16:1), vacuolar membrane (No1), encoded by DPP1 [YDR284C].
- H2O [vacuolar membrane] + phosphatidate (1-18:0, 2-16:1) [vacuolar membrane] + 2.8735e-06 holo_prot_Q05521 [cytoplasm] → phosphate [vacuolar membrane] + diglyceride (1-18:0, 2-16:1) [vacuolar membrane]. PA phosphatase (1-18:0, 2-16:1), vacuolar membrane (No1), encoded by DPP1 [YDR284C].
- H2O [vacuolar membrane] + 1,2-diacylglycerol 3-diphosphate (1-18:1, 2-16:1) [vacuolar membrane] + 2.8735e-06 holo_prot_Q05521 [cytoplasm] → phosphate [vacuolar membrane] + phosphatidate (1-18:1, 2-16:1) [vacuolar membrane] + H+ [vacuolar membrane]. DGPP phosphatase (1-18:1, 2-16:1), vacuolar membrane (No1), encoded by DPP1 [YDR284C].
- H2O [vacuolar membrane] + phosphatidate (1-18:1, 2-16:1) [vacuolar membrane] + 2.8735e-06 holo_prot_Q05521 [cytoplasm] → phosphate [vacuolar membrane] + diglyceride (1-18:1, 2-16:1) [vacuolar membrane]. PA phosphatase (1-18:1, 2-16:1), vacuolar membrane (No1), encoded by DPP1 [YDR284C].
- H2O [vacuolar membrane] + 1,2-diacylglycerol 3-diphosphate (1-16:0, 2-18:1) [vacuolar membrane] + 2.8735e-06 holo_prot_Q05521 [cytoplasm] → phosphate [vacuolar membrane] + phosphatidate (1-16:0, 2-18:1) [vacuolar membrane] + H+ [vacuolar membrane]. DGPP phosphatase (1-16:0, 2-18:1), vacuolar membrane (No1), encoded by DPP1 [YDR284C].
- H2O [vacuolar membrane] + phosphatidate (1-16:0, 2-18:1) [vacuolar membrane] + 2.8735e-06 holo_prot_Q05521 [cytoplasm] → phosphate [vacuolar membrane] + diglyceride (1-16:0, 2-18:1) [vacuolar membrane]. PA phosphatase (1-16:0, 2-18:1), vacuolar membrane (No1), encoded by DPP1 [YDR284C].
- H2O [vacuolar membrane] + 1,2-diacylglycerol 3-diphosphate (1-16:1, 2-18:1) [vacuolar membrane] + 2.8735e-06 holo_prot_Q05521 [cytoplasm] → phosphate [vacuolar membrane] + phosphatidate (1-16:1, 2-18:1) [vacuolar membrane] + H+ [vacuolar membrane]. DGPP phosphatase (1-16:1, 2-18:1), vacuolar membrane (No1), encoded by DPP1 [YDR284C].
- H2O [vacuolar membrane] + phosphatidate (1-16:1, 2-18:1) [vacuolar membrane] + 2.8735e-06 holo_prot_Q05521 [cytoplasm] → phosphate [vacuolar membrane] + diglyceride (1-16:1, 2-18:1) [vacuolar membrane]. PA phosphatase (1-16:1, 2-18:1), vacuolar membrane (No1), encoded by DPP1 [YDR284C].
- H2O [vacuolar membrane] + 1,2-diacylglycerol 3-diphosphate (1-18:0, 2-18:1) [vacuolar membrane] + 2.8735e-06 holo_prot_Q05521 [cytoplasm] → phosphate [vacuolar membrane] + phosphatidate (1-18:0, 2-18:1) [vacuolar membrane] + H+ [vacuolar membrane]. DGPP phosphatase (1-18:0, 2-18:1), vacuolar membrane (No1), encoded by DPP1 [YDR284C].
- H2O [vacuolar membrane] + phosphatidate (1-18:0, 2-18:1) [vacuolar membrane] + 2.8735e-06 holo_prot_Q05521 [cytoplasm] → phosphate [vacuolar membrane] + diglyceride (1-18:0, 2-18:1) [vacuolar membrane]. PA phosphatase (1-18:0, 2-18:1), vacuolar membrane (No1), encoded by DPP1 [YDR284C].
- H2O [vacuolar membrane] + 1,2-diacylglycerol 3-diphosphate (1-18:1, 2-18:1) [vacuolar membrane] + 2.8735e-06 holo_prot_Q05521 [cytoplasm] → phosphate [vacuolar membrane] + phosphatidate (1-18:1, 2-18:1) [vacuolar membrane] + H+ [vacuolar membrane]. DGPP phosphatase (1-18:1, 2-18:1), vacuolar membrane (No1), encoded by DPP1 [YDR284C].
- H2O [vacuolar membrane] + phosphatidate (1-18:1, 2-18:1) [vacuolar membrane] + 2.8735e-06 holo_prot_Q05521 [cytoplasm] → phosphate [vacuolar membrane] + diglyceride (1-18:1, 2-18:1) [vacuolar membrane]. PA phosphatase (1-18:1, 2-18:1), vacuolar membrane (No1), encoded by DPP1 [YDR284C].
- H2O [vacuolar membrane] + 1-acyl-sn-glycerol 3-phosphate (16:0) [vacuolar membrane] + 2.8735e-06 holo_prot_Q05521 [cytoplasm] → phosphate [vacuolar membrane] + 1-monoglyceride (16:0) [vacuolar membrane]. lysoPA phosphatase (16:0), vacuolar membrane (No1), encoded by DPP1 [YDR284C].
- H2O [vacuolar membrane] + 1-acyl-sn-glycerol 3-phosphate (16:1) [vacuolar membrane] + 2.8735e-06 holo_prot_Q05521 [cytoplasm] → phosphate [vacuolar membrane] + 1-monoglyceride (16:1) [vacuolar membrane]. lysoPA phosphatase (16:1), vacuolar membrane (No1), encoded by DPP1 [YDR284C].
- H2O [vacuolar membrane] + 1-acyl-sn-glycerol 3-phosphate (18:0) [vacuolar membrane] + 2.8735e-06 holo_prot_Q05521 [cytoplasm] → phosphate [vacuolar membrane] + 1-monoglyceride (18:0) [vacuolar membrane]. lysoPA phosphatase (18:0), vacuolar membrane (No1), encoded by DPP1 [YDR284C].
- H2O [vacuolar membrane] + 1-acyl-sn-glycerol 3-phosphate (18:1) [vacuolar membrane] + 2.8735e-06 holo_prot_Q05521 [cytoplasm] → phosphate [vacuolar membrane] + 1-monoglyceride (18:1) [vacuolar membrane]. lysoPA phosphatase (18:1), vacuolar membrane (No1), encoded by DPP1 [YDR284C].
- H2O [mitochondrial membrane] + diglyceride (1-16:0, 2-18:1) [mitochondrial membrane] + 2.2584e-05 holo_prot_P54857 [mitochondrion] → H+ [mitochondrial membrane] + 1-monoglyceride (16:0) [mitochondrial membrane] + oleate [mitochondrial membrane]. DAG lipase (1-16:0, 2-18:1), mitochondrion (No1), encoded by TGL2 [YDR058C].
- H2O [mitochondrial membrane] + diglyceride (1-16:1, 2-18:1) [mitochondrial membrane] + 2.2584e-05 holo_prot_P54857 [mitochondrion] → H+ [mitochondrial membrane] + oleate [mitochondrial membrane] + 1-monoglyceride (16:1) [mitochondrial membrane]. DAG lipase (1-16:1, 2-18:1), mitochondrion (No1), encoded by TGL2 [YDR058C].
- H2O [mitochondrial membrane] + diglyceride (1-18:0, 2-18:1) [mitochondrial membrane] + 2.2584e-05 holo_prot_P54857 [mitochondrion] → H+ [mitochondrial membrane] + oleate [mitochondrial membrane] + 1-monoglyceride (18:0) [mitochondrial membrane]. DAG lipase (1-18:0, 2-18:1), mitochondrion (No1), encoded by TGL2 [YDR058C].
- H2O [mitochondrial membrane] + diglyceride (1-18:1, 2-18:1) [mitochondrial membrane] + 2.2584e-05 holo_prot_P54857 [mitochondrion] → H+ [mitochondrial membrane] + oleate [mitochondrial membrane] + 1-monoglyceride (18:1) [mitochondrial membrane]. DAG lipase (1-18:1, 2-18:1), mitochondrion (No1), encoded by TGL2 [YDR058C].
- H2O [lipid particle] + phosphatidylcholine (1-16:0, 2-16:1) [lipid particle] + 2.2584e-05 holo_prot_P36165 [cytoplasm] → H+ [lipid particle] + palmitoleate [lipid particle] + 1-acylglycerophosphocholine (16:0) [lipid particle]. PC phospholipase A2 (1-16:0, 2-16:1), lipid particle (No1), encoded by TGL4 [YKR089C].
- H2O [lipid particle] + phosphatidylcholine (1-16:1, 2-16:1) [lipid particle] + 2.2584e-05 holo_prot_P36165 [cytoplasm] → H+ [lipid particle] + palmitoleate [lipid particle] + 1-acylglycerophosphocholine (16:1) [lipid particle]. PC phospholipase A2 (1-16:1, 2-16:1), lipid particle (No1), encoded by TGL4 [YKR089C].
- H2O [lipid particle] + phosphatidylcholine (1-18:0, 2-16:1) [lipid particle] + 2.2584e-05 holo_prot_P36165 [cytoplasm] → H+ [lipid particle] + palmitoleate [lipid particle] + 1-acylglycerophosphocholine (18:0) [lipid particle]. PC phospholipase A2 (1-18:0, 2-16:1), lipid particle (No1), encoded by TGL4 [YKR089C].
- H2O [lipid particle] + phosphatidylcholine (1-18:1, 2-16:1) [lipid particle] + 2.2584e-05 holo_prot_P36165 [cytoplasm] → H+ [lipid particle] + palmitoleate [lipid particle] + 1-acylglycerophosphocholine (18:1) [lipid particle]. PC phospholipase A2 (1-18:1, 2-16:1), lipid particle (No1), encoded by TGL4 [YKR089C].
- H2O [lipid particle] + phosphatidylcholine (1-16:0, 2-18:1) [lipid particle] + 2.2584e-05 holo_prot_P36165 [cytoplasm] → H+ [lipid particle] + oleate [lipid particle] + 1-acylglycerophosphocholine (16:0) [lipid particle]. PC phospholipase A2 (1-16:0, 2-18:1), lipid particle (No1), encoded by TGL4 [YKR089C].
- H2O [lipid particle] + phosphatidylcholine (1-16:1, 2-18:1) [lipid particle] + 2.2584e-05 holo_prot_P36165 [cytoplasm] → H+ [lipid particle] + oleate [lipid particle] + 1-acylglycerophosphocholine (16:1) [lipid particle]. PC phospholipase A2 (1-16:1, 2-18:1), lipid particle (No1), encoded by TGL4 [YKR089C].
- H2O [lipid particle] + phosphatidylcholine (1-18:0, 2-18:1) [lipid particle] + 2.2584e-05 holo_prot_P36165 [cytoplasm] → H+ [lipid particle] + oleate [lipid particle] + 1-acylglycerophosphocholine (18:0) [lipid particle]. PC phospholipase A2 (1-18:0, 2-18:1), lipid particle (No1), encoded by TGL4 [YKR089C].
- H2O [lipid particle] + phosphatidylcholine (1-18:1, 2-18:1) [lipid particle] + 2.2584e-05 holo_prot_P36165 [cytoplasm] → H+ [lipid particle] + oleate [lipid particle] + 1-acylglycerophosphocholine (18:1) [lipid particle]. PC phospholipase A2 (1-18:1, 2-18:1), lipid particle (No1), encoded by TGL4 [YKR089C].
- H2O [lipid particle] + phosphatidylethanolamine (1-16:0, 2-16:1) [lipid particle] + 2.2584e-05 holo_prot_P36165 [cytoplasm] → H+ [lipid particle] + palmitoleate [lipid particle] + 1-acylglycerophosphoethanolamine (16:0) [lipid particle]. PE phospholipase A2 (1-16:0, 2-16:1), lipid particle (No1), encoded by TGL4 [YKR089C].
- oleoyl-CoA [lipid particle] + 1-acylglycerophosphoethanolamine (16:0) [lipid particle] + 2.2584e-05 holo_prot_P40308 [cytoplasm] → CoA [lipid particle] + phosphatidylethanolamine (1-16:0, 2-18:1) [lipid particle]. lysoPE (1-16:0) oleoyl-CoA acyltransferase, lipid particle (No1), encoded by TGL3 [YMR313C].
- H2O [lipid particle] + phosphatidylethanolamine (1-16:0, 2-18:1) [lipid particle] + 2.2584e-05 holo_prot_P36165 [cytoplasm] → H+ [lipid particle] + oleate [lipid particle] + 1-acylglycerophosphoethanolamine (16:0) [lipid particle]. PE phospholipase A2 (1-16:0, 2-18:1), lipid particle (No1), encoded by TGL4 [YKR089C].
- H2O [lipid particle] + phosphatidylethanolamine (1-16:1, 2-16:1) [lipid particle] + 2.2584e-05 holo_prot_P36165 [cytoplasm] → H+ [lipid particle] + palmitoleate [lipid particle] + 1-acylglycerophosphoethanolamine (16:1) [lipid particle]. PE phospholipase A2 (1-16:1, 2-16:1), lipid particle (No1), encoded by TGL4 [YKR089C].
- oleoyl-CoA [lipid particle] + 1-acylglycerophosphoethanolamine (16:1) [lipid particle] + 2.2584e-05 holo_prot_P40308 [cytoplasm] → CoA [lipid particle] + phosphatidylethanolamine (1-16:1, 2-18:1) [lipid particle]. lysoPE (1-16:1) oleoyl-CoA acyltransferase, lipid particle (No1), encoded by TGL3 [YMR313C].
- H2O [lipid particle] + phosphatidylethanolamine (1-16:1, 2-18:1) [lipid particle] + 2.2584e-05 holo_prot_P36165 [cytoplasm] → H+ [lipid particle] + oleate [lipid particle] + 1-acylglycerophosphoethanolamine (16:1) [lipid particle]. PE phospholipase A2 (1-16:1, 2-18:1), lipid particle (No1), encoded by TGL4 [YKR089C].
- H2O [lipid particle] + phosphatidylethanolamine (1-18:0, 2-16:1) [lipid particle] + 2.2584e-05 holo_prot_P36165 [cytoplasm] → H+ [lipid particle] + palmitoleate [lipid particle] + 1-acylglycerophosphoethanolamine (18:0) [lipid particle]. PE phospholipase A2 (1-18:0, 2-16:1), lipid particle (No1), encoded by TGL4 [YKR089C].
- oleoyl-CoA [lipid particle] + 1-acylglycerophosphoethanolamine (18:0) [lipid particle] + 2.2584e-05 holo_prot_P40308 [cytoplasm] → CoA [lipid particle] + phosphatidylethanolamine (1-18:0, 2-18:1) [lipid particle]. lysoPE (1-18:0) oleoyl-CoA acyltransferase, lipid particle (No1), encoded by TGL3 [YMR313C].
- H2O [lipid particle] + phosphatidylethanolamine (1-18:0, 2-18:1) [lipid particle] + 2.2584e-05 holo_prot_P36165 [cytoplasm] → H+ [lipid particle] + oleate [lipid particle] + 1-acylglycerophosphoethanolamine (18:0) [lipid particle]. PE phospholipase A2 (1-18:0, 2-18:1), lipid particle (No1), encoded by TGL4 [YKR089C].
- H2O [lipid particle] + phosphatidylethanolamine (1-18:1, 2-16:1) [lipid particle] + 2.2584e-05 holo_prot_P36165 [cytoplasm] → H+ [lipid particle] + palmitoleate [lipid particle] + 1-acylglycerophosphoethanolamine (18:1) [lipid particle]. PE phospholipase A2 (1-18:1, 2-16:1), lipid particle (No1), encoded by TGL4 [YKR089C].
- oleoyl-CoA [lipid particle] + 1-acylglycerophosphoethanolamine (18:1) [lipid particle] + 2.2584e-05 holo_prot_P40308 [cytoplasm] → CoA [lipid particle] + phosphatidylethanolamine (1-18:1, 2-18:1) [lipid particle]. lysoPE (1-18:1) oleoyl-CoA acyltransferase, lipid particle (No1), encoded by TGL3 [YMR313C].
- H2O [lipid particle] + phosphatidylethanolamine (1-18:1, 2-18:1) [lipid particle] + 2.2584e-05 holo_prot_P36165 [cytoplasm] → H+ [lipid particle] + oleate [lipid particle] + 1-acylglycerophosphoethanolamine (18:1) [lipid particle]. PE phospholipase A2 (1-18:1, 2-18:1), lipid particle (No1), encoded by TGL4 [YKR089C].
- ATP + glycerol + 1.6633e-07 holo_prot_P32190 → ADP + glycerol 3-phosphate + H+ in the cytoplasm. glycerol kinase (No1), encoded by GUT1 [YHL032C].
- glycerol 3-phosphate + H2O → pmet_r_0489 in the cytoplasm. glycerol-3-phosphatase (arm), encoded by GPP2 [YER062C] or GPP1 [YIL053W].
- 2.489e-05 holo_prot_P40106 + pmet_r_0489 → glycerol + phosphate in the cytoplasm. glycerol-3-phosphatase (No1), encoded by GPP2 [YER062C].
- 2.489e-05 holo_prot_P41277 + pmet_r_0489 → glycerol + phosphate in the cytoplasm. glycerol-3-phosphatase (No2), encoded by GPP1 [YIL053W].
- palmitoyl-CoA [lipid particle] + diglyceride (1-16:0, 2-16:1) [lipid particle] + 0.00030193 holo_prot_Q08650 [cytoplasm] → CoA [lipid particle] + triglyceride (1-16:0, 2-16:1, 3-16:0) [lipid particle]. diacylglycerol acyltransferase (1-16:0, 2-16:1, 3-16:0), lipid particle (No1), encoded by DGA1 [YOR245C].
- triglyceride (1-16:0, 2-16:1, 3-16:0) + H2O → pmet_r_3264 in the lipid particle. TAG lipase (1-16:0, 2-16:1, 3-16:0), lipid particle (arm), encoded by LDH1 [YBR204C] or TGL4 [YKR089C] or TGL3 [YMR313C] or TGL5 [YOR081C] or ATG15 [YCR068W].
- 2.2584e-05 holo_prot_P38139 [cytoplasm] + pmet_r_3264 [lipid particle] → H+ [lipid particle] + palmitate [lipid particle] + diglyceride (1-16:0, 2-16:1) [lipid particle]. TAG lipase (1-16:0, 2-16:1, 3-16:0), lipid particle (No1), encoded by LDH1 [YBR204C].
- palmitoleoyl-CoA(4-) [lipid particle] + diglyceride (1-16:0, 2-16:1) [lipid particle] + 0.00030193 holo_prot_Q08650 [cytoplasm] → CoA [lipid particle] + triglyceride (1-16:0, 2-16:1, 3-16:1) [lipid particle]. diacylglycerol acyltransferase (1-16:0, 2-16:1, 3-16:1), lipid particle (No1), encoded by DGA1 [YOR245C].
- triglyceride (1-16:0, 2-16:1, 3-16:1) + H2O → pmet_r_3265 in the lipid particle. TAG lipase (1-16:0, 2-16:1, 3-16:1), lipid particle (arm), encoded by LDH1 [YBR204C] or TGL4 [YKR089C] or TGL3 [YMR313C] or TGL5 [YOR081C].
- 2.2584e-05 holo_prot_P38139 [cytoplasm] + pmet_r_3265 [lipid particle] → H+ [lipid particle] + palmitoleate [lipid particle] + diglyceride (1-16:0, 2-16:1) [lipid particle]. TAG lipase (1-16:0, 2-16:1, 3-16:1), lipid particle (No1), encoded by LDH1 [YBR204C].
- stearoyl-CoA [lipid particle] + diglyceride (1-16:0, 2-16:1) [lipid particle] + 0.00030193 holo_prot_Q08650 [cytoplasm] → CoA [lipid particle] + triglyceride (1-16:0, 2-16:1, 3-18:0) [lipid particle]. diacylglycerol acyltransferase (1-16:0, 2-16:1, 3-18:0), lipid particle (No1), encoded by DGA1 [YOR245C].
- triglyceride (1-16:0, 2-16:1, 3-18:0) + H2O → pmet_r_3266 in the lipid particle. TAG lipase (1-16:0, 2-16:1, 3-18:0), lipid particle (arm), encoded by LDH1 [YBR204C] or TGL4 [YKR089C] or TGL3 [YMR313C] or TGL5 [YOR081C].
- 2.2584e-05 holo_prot_P38139 [cytoplasm] + pmet_r_3266 [lipid particle] → H+ [lipid particle] + stearate [lipid particle] + diglyceride (1-16:0, 2-16:1) [lipid particle]. TAG lipase (1-16:0, 2-16:1, 3-18:0), lipid particle (No1), encoded by LDH1 [YBR204C].
- oleoyl-CoA [lipid particle] + diglyceride (1-16:0, 2-16:1) [lipid particle] + 0.00030193 holo_prot_Q08650 [cytoplasm] → CoA [lipid particle] + triglyceride (1-16:0, 2-16:1, 3-18:1) [lipid particle]. diacylglycerol acyltransferase (1-16:0, 2-16:1, 3-18:1), lipid particle (No1), encoded by DGA1 [YOR245C].
- triglyceride (1-16:0, 2-16:1, 3-18:1) + H2O → pmet_r_3267 in the lipid particle. TAG lipase (1-16:0, 2-16:1, 3-18:1), lipid particle (arm), encoded by LDH1 [YBR204C] or TGL4 [YKR089C] or TGL3 [YMR313C] or TGL5 [YOR081C].
- 2.2584e-05 holo_prot_P38139 [cytoplasm] + pmet_r_3267 [lipid particle] → H+ [lipid particle] + oleate [lipid particle] + diglyceride (1-16:0, 2-16:1) [lipid particle]. TAG lipase (1-16:0, 2-16:1, 3-18:1), lipid particle (No1), encoded by LDH1 [YBR204C].
- diglyceride (1-16:0, 2-16:1) [lipid particle] + H2O [lipid particle] + 2.2584e-05 holo_prot_P40308 [cytoplasm] → H+ [lipid particle] + palmitoleate [lipid particle] + 1-monoglyceride (16:0) [lipid particle]. DAG lipase (1-16:0, 2-16:1), lipid particle (No1), encoded by TGL3 [YMR313C].
- H2O [lipid particle] + 1-monoglyceride (16:0) [lipid particle] + 0.00024582 holo_prot_P28321 [cytoplasm] → H+ [lipid particle] + palmitate [lipid particle] + glycerol [lipid particle]. MAG lipase (1-16:0), lipid particle (No1), encoded by YJU3 [YKL094W].
- 2.2584e-05 holo_prot_P36165 [cytoplasm] + pmet_r_3267 [lipid particle] → H+ [lipid particle] + oleate [lipid particle] + diglyceride (1-16:0, 2-16:1) [lipid particle]. TAG lipase (1-16:0, 2-16:1, 3-18:1), lipid particle (No2), encoded by TGL4 [YKR089C].
- 2.2584e-05 holo_prot_P40308 [cytoplasm] + pmet_r_3267 [lipid particle] → H+ [lipid particle] + oleate [lipid particle] + diglyceride (1-16:0, 2-16:1) [lipid particle]. TAG lipase (1-16:0, 2-16:1, 3-18:1), lipid particle (No3), encoded by TGL3 [YMR313C].
- 2.2584e-05 holo_prot_Q12043 [cytoplasm] + pmet_r_3267 [lipid particle] → H+ [lipid particle] + oleate [lipid particle] + diglyceride (1-16:0, 2-16:1) [lipid particle]. TAG lipase (1-16:0, 2-16:1, 3-18:1), lipid particle (No4), encoded by TGL5 [YOR081C].
- 2.2584e-05 holo_prot_P36165 [cytoplasm] + pmet_r_3266 [lipid particle] → H+ [lipid particle] + stearate [lipid particle] + diglyceride (1-16:0, 2-16:1) [lipid particle]. TAG lipase (1-16:0, 2-16:1, 3-18:0), lipid particle (No2), encoded by TGL4 [YKR089C].
- 2.2584e-05 holo_prot_P40308 [cytoplasm] + pmet_r_3266 [lipid particle] → H+ [lipid particle] + stearate [lipid particle] + diglyceride (1-16:0, 2-16:1) [lipid particle]. TAG lipase (1-16:0, 2-16:1, 3-18:0), lipid particle (No3), encoded by TGL3 [YMR313C].
- 2.2584e-05 holo_prot_Q12043 [cytoplasm] + pmet_r_3266 [lipid particle] → H+ [lipid particle] + stearate [lipid particle] + diglyceride (1-16:0, 2-16:1) [lipid particle]. TAG lipase (1-16:0, 2-16:1, 3-18:0), lipid particle (No4), encoded by TGL5 [YOR081C].
- 2.2584e-05 holo_prot_P36165 [cytoplasm] + pmet_r_3265 [lipid particle] → H+ [lipid particle] + palmitoleate [lipid particle] + diglyceride (1-16:0, 2-16:1) [lipid particle]. TAG lipase (1-16:0, 2-16:1, 3-16:1), lipid particle (No2), encoded by TGL4 [YKR089C].
- 2.2584e-05 holo_prot_P40308 [cytoplasm] + pmet_r_3265 [lipid particle] → H+ [lipid particle] + palmitoleate [lipid particle] + diglyceride (1-16:0, 2-16:1) [lipid particle]. TAG lipase (1-16:0, 2-16:1, 3-16:1), lipid particle (No3), encoded by TGL3 [YMR313C].
- 2.2584e-05 holo_prot_Q12043 [cytoplasm] + pmet_r_3265 [lipid particle] → H+ [lipid particle] + palmitoleate [lipid particle] + diglyceride (1-16:0, 2-16:1) [lipid particle]. TAG lipase (1-16:0, 2-16:1, 3-16:1), lipid particle (No4), encoded by TGL5 [YOR081C].
- 2.2584e-05 holo_prot_P36165 [cytoplasm] + pmet_r_3264 [lipid particle] → H+ [lipid particle] + palmitate [lipid particle] + diglyceride (1-16:0, 2-16:1) [lipid particle]. TAG lipase (1-16:0, 2-16:1, 3-16:0), lipid particle (No2), encoded by TGL4 [YKR089C].
- 2.2584e-05 holo_prot_P40308 [cytoplasm] + pmet_r_3264 [lipid particle] → H+ [lipid particle] + palmitate [lipid particle] + diglyceride (1-16:0, 2-16:1) [lipid particle]. TAG lipase (1-16:0, 2-16:1, 3-16:0), lipid particle (No3), encoded by TGL3 [YMR313C].
- 2.2584e-05 holo_prot_Q12043 [cytoplasm] + pmet_r_3264 [lipid particle] → H+ [lipid particle] + palmitate [lipid particle] + diglyceride (1-16:0, 2-16:1) [lipid particle]. TAG lipase (1-16:0, 2-16:1, 3-16:0), lipid particle (No4), encoded by TGL5 [YOR081C].
- 2.2584e-05 holo_prot_P25641 [cytoplasm] + pmet_r_3264 [lipid particle] → H+ [lipid particle] + palmitate [lipid particle] + diglyceride (1-16:0, 2-16:1) [lipid particle]. TAG lipase (1-16:0, 2-16:1, 3-16:0), lipid particle (No5), encoded by ATG15 [YCR068W].
- palmitoyl-CoA [lipid particle] + diglyceride (1-16:0, 2-18:1) [lipid particle] + 0.00030193 holo_prot_Q08650 [cytoplasm] → CoA [lipid particle] + triglyceride (1-16:0, 2-18:1, 3-16:0) [lipid particle]. diacylglycerol acyltransferase (1-16:0, 2-18:1, 3-16:0), lipid particle (No1), encoded by DGA1 [YOR245C].
- triglyceride (1-16:0, 2-18:1, 3-16:0) + H2O → pmet_r_3280 in the lipid particle. TAG lipase (1-16:0, 2-18:1, 3-16:0), lipid particle (arm), encoded by LDH1 [YBR204C] or TGL4 [YKR089C] or TGL3 [YMR313C] or TGL5 [YOR081C].
- 2.2584e-05 holo_prot_P38139 [cytoplasm] + pmet_r_3280 [lipid particle] → H+ [lipid particle] + palmitate [lipid particle] + diglyceride (1-16:0, 2-18:1) [lipid particle]. TAG lipase (1-16:0, 2-18:1, 3-16:0), lipid particle (No1), encoded by LDH1 [YBR204C].
- palmitoleoyl-CoA(4-) [lipid particle] + diglyceride (1-16:0, 2-18:1) [lipid particle] + 0.00030193 holo_prot_Q08650 [cytoplasm] → CoA [lipid particle] + triglyceride (1-16:0, 2-18:1, 3-16:1) [lipid particle]. diacylglycerol acyltransferase (1-16:0, 2-18:1, 3-16:1), lipid particle (No1), encoded by DGA1 [YOR245C].
- triglyceride (1-16:0, 2-18:1, 3-16:1) + H2O → pmet_r_3281 in the lipid particle. TAG lipase (1-16:0, 2-18:1, 3-16:1), lipid particle (arm), encoded by LDH1 [YBR204C] or TGL4 [YKR089C] or TGL3 [YMR313C] or TGL5 [YOR081C].
- 2.2584e-05 holo_prot_P38139 [cytoplasm] + pmet_r_3281 [lipid particle] → H+ [lipid particle] + palmitoleate [lipid particle] + diglyceride (1-16:0, 2-18:1) [lipid particle]. TAG lipase (1-16:0, 2-18:1, 3-16:1), lipid particle (No1), encoded by LDH1 [YBR204C].
- stearoyl-CoA [lipid particle] + diglyceride (1-16:0, 2-18:1) [lipid particle] + 0.00030193 holo_prot_Q08650 [cytoplasm] → CoA [lipid particle] + triglyceride (1-16:0, 2-18:1, 3-18:0) [lipid particle]. diacylglycerol acyltransferase (1-16:0, 2-18:1, 3-18:0), lipid particle (No1), encoded by DGA1 [YOR245C].
- triglyceride (1-16:0, 2-18:1, 3-18:0) + H2O → pmet_r_3282 in the lipid particle. TAG lipase (1-16:0, 2-18:1, 3-18:0), lipid particle (arm), encoded by LDH1 [YBR204C] or TGL4 [YKR089C] or TGL3 [YMR313C] or TGL5 [YOR081C].
- 2.2584e-05 holo_prot_P38139 [cytoplasm] + pmet_r_3282 [lipid particle] → H+ [lipid particle] + stearate [lipid particle] + diglyceride (1-16:0, 2-18:1) [lipid particle]. TAG lipase (1-16:0, 2-18:1, 3-18:0), lipid particle (No1), encoded by LDH1 [YBR204C].
- oleoyl-CoA [lipid particle] + diglyceride (1-16:0, 2-18:1) [lipid particle] + 0.00030193 holo_prot_Q08650 [cytoplasm] → CoA [lipid particle] + triglyceride (1-16:0, 2-18:1, 3-18:1) [lipid particle]. diacylglycerol acyltransferase (1-16:0, 2-18:1, 3-18:1), lipid particle (No1), encoded by DGA1 [YOR245C].
- triglyceride (1-16:0, 2-18:1, 3-18:1) + H2O → pmet_r_3283 in the lipid particle. TAG lipase (1-16:0, 2-18:1, 3-18:1), lipid particle (arm), encoded by LDH1 [YBR204C] or TGL4 [YKR089C] or TGL3 [YMR313C] or TGL5 [YOR081C].
- 2.2584e-05 holo_prot_P38139 [cytoplasm] + pmet_r_3283 [lipid particle] → H+ [lipid particle] + oleate [lipid particle] + diglyceride (1-16:0, 2-18:1) [lipid particle]. TAG lipase (1-16:0, 2-18:1, 3-18:1), lipid particle (No1), encoded by LDH1 [YBR204C].
- diglyceride (1-16:0, 2-18:1) [lipid particle] + H2O [lipid particle] + 2.2584e-05 holo_prot_P40308 [cytoplasm] → H+ [lipid particle] + oleate [lipid particle] + 1-monoglyceride (16:0) [lipid particle]. DAG lipase (1-16:0, 2-18:1), lipid particle (No1), encoded by TGL3 [YMR313C].
- 2.2584e-05 holo_prot_P36165 [cytoplasm] + pmet_r_3283 [lipid particle] → H+ [lipid particle] + oleate [lipid particle] + diglyceride (1-16:0, 2-18:1) [lipid particle]. TAG lipase (1-16:0, 2-18:1, 3-18:1), lipid particle (No2), encoded by TGL4 [YKR089C].
- 2.2584e-05 holo_prot_P40308 [cytoplasm] + pmet_r_3283 [lipid particle] → H+ [lipid particle] + oleate [lipid particle] + diglyceride (1-16:0, 2-18:1) [lipid particle]. TAG lipase (1-16:0, 2-18:1, 3-18:1), lipid particle (No3), encoded by TGL3 [YMR313C].
- 2.2584e-05 holo_prot_Q12043 [cytoplasm] + pmet_r_3283 [lipid particle] → H+ [lipid particle] + oleate [lipid particle] + diglyceride (1-16:0, 2-18:1) [lipid particle]. TAG lipase (1-16:0, 2-18:1, 3-18:1), lipid particle (No4), encoded by TGL5 [YOR081C].
- 2.2584e-05 holo_prot_P36165 [cytoplasm] + pmet_r_3282 [lipid particle] → H+ [lipid particle] + stearate [lipid particle] + diglyceride (1-16:0, 2-18:1) [lipid particle]. TAG lipase (1-16:0, 2-18:1, 3-18:0), lipid particle (No2), encoded by TGL4 [YKR089C].
- 2.2584e-05 holo_prot_P40308 [cytoplasm] + pmet_r_3282 [lipid particle] → H+ [lipid particle] + stearate [lipid particle] + diglyceride (1-16:0, 2-18:1) [lipid particle]. TAG lipase (1-16:0, 2-18:1, 3-18:0), lipid particle (No3), encoded by TGL3 [YMR313C].
- 2.2584e-05 holo_prot_Q12043 [cytoplasm] + pmet_r_3282 [lipid particle] → H+ [lipid particle] + stearate [lipid particle] + diglyceride (1-16:0, 2-18:1) [lipid particle]. TAG lipase (1-16:0, 2-18:1, 3-18:0), lipid particle (No4), encoded by TGL5 [YOR081C].
- 2.2584e-05 holo_prot_P36165 [cytoplasm] + pmet_r_3281 [lipid particle] → H+ [lipid particle] + palmitoleate [lipid particle] + diglyceride (1-16:0, 2-18:1) [lipid particle]. TAG lipase (1-16:0, 2-18:1, 3-16:1), lipid particle (No2), encoded by TGL4 [YKR089C].
- 2.2584e-05 holo_prot_P40308 [cytoplasm] + pmet_r_3281 [lipid particle] → H+ [lipid particle] + palmitoleate [lipid particle] + diglyceride (1-16:0, 2-18:1) [lipid particle]. TAG lipase (1-16:0, 2-18:1, 3-16:1), lipid particle (No3), encoded by TGL3 [YMR313C].
- 2.2584e-05 holo_prot_Q12043 [cytoplasm] + pmet_r_3281 [lipid particle] → H+ [lipid particle] + palmitoleate [lipid particle] + diglyceride (1-16:0, 2-18:1) [lipid particle]. TAG lipase (1-16:0, 2-18:1, 3-16:1), lipid particle (No4), encoded by TGL5 [YOR081C].
- 2.2584e-05 holo_prot_P36165 [cytoplasm] + pmet_r_3280 [lipid particle] → H+ [lipid particle] + palmitate [lipid particle] + diglyceride (1-16:0, 2-18:1) [lipid particle]. TAG lipase (1-16:0, 2-18:1, 3-16:0), lipid particle (No2), encoded by TGL4 [YKR089C].
- 2.2584e-05 holo_prot_P40308 [cytoplasm] + pmet_r_3280 [lipid particle] → H+ [lipid particle] + palmitate [lipid particle] + diglyceride (1-16:0, 2-18:1) [lipid particle]. TAG lipase (1-16:0, 2-18:1, 3-16:0), lipid particle (No3), encoded by TGL3 [YMR313C].
- 2.2584e-05 holo_prot_Q12043 [cytoplasm] + pmet_r_3280 [lipid particle] → H+ [lipid particle] + palmitate [lipid particle] + diglyceride (1-16:0, 2-18:1) [lipid particle]. TAG lipase (1-16:0, 2-18:1, 3-16:0), lipid particle (No4), encoded by TGL5 [YOR081C].
- palmitoyl-CoA [lipid particle] + diglyceride (1-16:1, 2-16:1) [lipid particle] + 0.00030193 holo_prot_Q08650 [cytoplasm] → CoA [lipid particle] + triglyceride (1-16:1, 2-16:1, 3-16:0) [lipid particle]. diacylglycerol acyltransferase (1-16:1, 2-16:1, 3-16:0), lipid particle (No1), encoded by DGA1 [YOR245C].
- triglyceride (1-16:1, 2-16:1, 3-16:0) + H2O → pmet_r_3268 in the lipid particle. TAG lipase (1-16:1, 2-16:1, 3-16:0), lipid particle (arm), encoded by LDH1 [YBR204C] or TGL4 [YKR089C] or TGL3 [YMR313C] or TGL5 [YOR081C].
- 2.2584e-05 holo_prot_P38139 [cytoplasm] + pmet_r_3268 [lipid particle] → H+ [lipid particle] + palmitate [lipid particle] + diglyceride (1-16:1, 2-16:1) [lipid particle]. TAG lipase (1-16:1, 2-16:1, 3-16:0), lipid particle (No1), encoded by LDH1 [YBR204C].
- palmitoleoyl-CoA(4-) [lipid particle] + diglyceride (1-16:1, 2-16:1) [lipid particle] + 0.00030193 holo_prot_Q08650 [cytoplasm] → CoA [lipid particle] + triglyceride (1-16:1, 2-16:1, 3-16:1) [lipid particle]. diacylglycerol acyltransferase (1-16:1, 2-16:1, 3-16:1), lipid particle (No1), encoded by DGA1 [YOR245C].
- triglyceride (1-16:1, 2-16:1, 3-16:1) + H2O → pmet_r_3269 in the lipid particle. TAG lipase (1-16:1, 2-16:1, 3-16:1), lipid particle (arm), encoded by LDH1 [YBR204C] or TGL4 [YKR089C] or TGL3 [YMR313C] or TGL5 [YOR081C].
- 2.2584e-05 holo_prot_P38139 [cytoplasm] + pmet_r_3269 [lipid particle] → H+ [lipid particle] + palmitoleate [lipid particle] + diglyceride (1-16:1, 2-16:1) [lipid particle]. TAG lipase (1-16:1, 2-16:1, 3-16:1), lipid particle (No1), encoded by LDH1 [YBR204C].
- stearoyl-CoA [lipid particle] + diglyceride (1-16:1, 2-16:1) [lipid particle] + 0.00030193 holo_prot_Q08650 [cytoplasm] → CoA [lipid particle] + triglyceride (1-16:1, 2-16:1, 3-18:0) [lipid particle]. diacylglycerol acyltransferase (1-16:1, 2-16:1, 3-18:0), lipid particle (No1), encoded by DGA1 [YOR245C].
- triglyceride (1-16:1, 2-16:1, 3-18:0) + H2O → pmet_r_3270 in the lipid particle. TAG lipase (1-16:1, 2-16:1, 3-18:0), lipid particle (arm), encoded by LDH1 [YBR204C] or TGL4 [YKR089C] or TGL3 [YMR313C] or TGL5 [YOR081C].
- 2.2584e-05 holo_prot_P38139 [cytoplasm] + pmet_r_3270 [lipid particle] → H+ [lipid particle] + stearate [lipid particle] + diglyceride (1-16:1, 2-16:1) [lipid particle]. TAG lipase (1-16:1, 2-16:1, 3-18:0), lipid particle (No1), encoded by LDH1 [YBR204C].
- oleoyl-CoA [lipid particle] + diglyceride (1-16:1, 2-16:1) [lipid particle] + 0.00030193 holo_prot_Q08650 [cytoplasm] → CoA [lipid particle] + triglyceride (1-16:1, 2-16:1, 3-18:1) [lipid particle]. diacylglycerol acyltransferase (1-16:1, 2-16:1, 3-18:1), lipid particle (No1), encoded by DGA1 [YOR245C].
- triglyceride (1-16:1, 2-16:1, 3-18:1) + H2O → pmet_r_3271 in the lipid particle. TAG lipase (1-16:1, 2-16:1, 3-18:1), lipid particle (arm), encoded by LDH1 [YBR204C] or TGL4 [YKR089C] or TGL3 [YMR313C] or TGL5 [YOR081C].
- 2.2584e-05 holo_prot_P38139 [cytoplasm] + pmet_r_3271 [lipid particle] → H+ [lipid particle] + oleate [lipid particle] + diglyceride (1-16:1, 2-16:1) [lipid particle]. TAG lipase (1-16:1, 2-16:1, 3-18:1), lipid particle (No1), encoded by LDH1 [YBR204C].
- diglyceride (1-16:1, 2-16:1) + H2O → pmet_r_3297 in the lipid particle. DAG lipase (1-16:1, 2-16:1), lipid particle (arm), encoded by ATG15 [YCR068W] or TGL3 [YMR313C].
- 2.2584e-05 holo_prot_P25641 [cytoplasm] + pmet_r_3297 [lipid particle] → H+ [lipid particle] + palmitoleate [lipid particle] + 1-monoglyceride (16:1) [lipid particle]. DAG lipase (1-16:1, 2-16:1), lipid particle (No1), encoded by ATG15 [YCR068W].
- H2O [lipid particle] + 1-monoglyceride (16:1) [lipid particle] + 0.00024582 holo_prot_P28321 [cytoplasm] → H+ [lipid particle] + palmitoleate [lipid particle] + glycerol [lipid particle]. MAG lipase (1-16:1), lipid particle (No1), encoded by YJU3 [YKL094W].
- 2.2584e-05 holo_prot_P40308 [cytoplasm] + pmet_r_3297 [lipid particle] → H+ [lipid particle] + palmitoleate [lipid particle] + 1-monoglyceride (16:1) [lipid particle]. DAG lipase (1-16:1, 2-16:1), lipid particle (No2), encoded by TGL3 [YMR313C].
- 2.2584e-05 holo_prot_P36165 [cytoplasm] + pmet_r_3271 [lipid particle] → H+ [lipid particle] + oleate [lipid particle] + diglyceride (1-16:1, 2-16:1) [lipid particle]. TAG lipase (1-16:1, 2-16:1, 3-18:1), lipid particle (No2), encoded by TGL4 [YKR089C].
- 2.2584e-05 holo_prot_P40308 [cytoplasm] + pmet_r_3271 [lipid particle] → H+ [lipid particle] + oleate [lipid particle] + diglyceride (1-16:1, 2-16:1) [lipid particle]. TAG lipase (1-16:1, 2-16:1, 3-18:1), lipid particle (No3), encoded by TGL3 [YMR313C].
- 2.2584e-05 holo_prot_Q12043 [cytoplasm] + pmet_r_3271 [lipid particle] → H+ [lipid particle] + oleate [lipid particle] + diglyceride (1-16:1, 2-16:1) [lipid particle]. TAG lipase (1-16:1, 2-16:1, 3-18:1), lipid particle (No4), encoded by TGL5 [YOR081C].
- 2.2584e-05 holo_prot_P36165 [cytoplasm] + pmet_r_3270 [lipid particle] → H+ [lipid particle] + stearate [lipid particle] + diglyceride (1-16:1, 2-16:1) [lipid particle]. TAG lipase (1-16:1, 2-16:1, 3-18:0), lipid particle (No2), encoded by TGL4 [YKR089C].
- 2.2584e-05 holo_prot_P40308 [cytoplasm] + pmet_r_3270 [lipid particle] → H+ [lipid particle] + stearate [lipid particle] + diglyceride (1-16:1, 2-16:1) [lipid particle]. TAG lipase (1-16:1, 2-16:1, 3-18:0), lipid particle (No3), encoded by TGL3 [YMR313C].
- 2.2584e-05 holo_prot_Q12043 [cytoplasm] + pmet_r_3270 [lipid particle] → H+ [lipid particle] + stearate [lipid particle] + diglyceride (1-16:1, 2-16:1) [lipid particle]. TAG lipase (1-16:1, 2-16:1, 3-18:0), lipid particle (No4), encoded by TGL5 [YOR081C].
- 2.2584e-05 holo_prot_P36165 [cytoplasm] + pmet_r_3269 [lipid particle] → H+ [lipid particle] + palmitoleate [lipid particle] + diglyceride (1-16:1, 2-16:1) [lipid particle]. TAG lipase (1-16:1, 2-16:1, 3-16:1), lipid particle (No2), encoded by TGL4 [YKR089C].
- 2.2584e-05 holo_prot_P40308 [cytoplasm] + pmet_r_3269 [lipid particle] → H+ [lipid particle] + palmitoleate [lipid particle] + diglyceride (1-16:1, 2-16:1) [lipid particle]. TAG lipase (1-16:1, 2-16:1, 3-16:1), lipid particle (No3), encoded by TGL3 [YMR313C].
- 2.2584e-05 holo_prot_Q12043 [cytoplasm] + pmet_r_3269 [lipid particle] → H+ [lipid particle] + palmitoleate [lipid particle] + diglyceride (1-16:1, 2-16:1) [lipid particle]. TAG lipase (1-16:1, 2-16:1, 3-16:1), lipid particle (No4), encoded by TGL5 [YOR081C].
- 2.2584e-05 holo_prot_P36165 [cytoplasm] + pmet_r_3268 [lipid particle] → H+ [lipid particle] + palmitate [lipid particle] + diglyceride (1-16:1, 2-16:1) [lipid particle]. TAG lipase (1-16:1, 2-16:1, 3-16:0), lipid particle (No2), encoded by TGL4 [YKR089C].
- 2.2584e-05 holo_prot_P40308 [cytoplasm] + pmet_r_3268 [lipid particle] → H+ [lipid particle] + palmitate [lipid particle] + diglyceride (1-16:1, 2-16:1) [lipid particle]. TAG lipase (1-16:1, 2-16:1, 3-16:0), lipid particle (No3), encoded by TGL3 [YMR313C].